# Solute transport > carrier-mediated transport > CPA superfamily > CPA-2 family > proton:potassium cation antiporter (KEA)

Organism: Oropetium thomaeum
Source: MapMan bin assignment (PLAZA 5.0)

Genes assigned to this bin (4):
Ot_Chr10_g18269, Ot_Chr2_g17629, Ot_Chr4_g22601, Ot_Un91_g02122

Identifier: 24.2.8.2.2
Parent bin: Solute transport > carrier-mediated transport > CPA superfamily > CPA-2 family
